Haloferax denitrificans MBLA0123

Carbohydrate-active enzymes of this genome, by CAZy family (locus or protein name [GenBank protein]).
Taxonomy ID: 35745
Lineage: cellular organisms; Archaea; Methanobacteriati; Methanobacteriota; Stenosarchaea group; Halobacteria; Halobacteriales; Haloferacaceae; Haloferax
Glycoside Hydrolases (GH) in 8 proteins; GlycosylTransferases (GT) in 26 proteins; Carbohydrate Esterases (CE) in 2 proteins

GH3 (1): ACOZ39_16615 [XRI17092.1]
GH13 (1): ACOZ39_07725 (MalA) [XRI14055.1]
GH15 (2): ACOZ39_16165 [XRI17009.1]; ACOZ39_01755 [XRI15758.1]
GH15+GH15 (1): ACOZ39_07730 [XRI14056.1]
GH28 (1): ACOZ39_15350 [XRI17216.1]
GH77 (1): ACOZ39_07580 (MalQ) [XRI16865.1]
GH105 (1): ACOZ39_15435 [XRI17349.1]
GT2 (10): ACOZ39_16380 [XRI17047.1]; ACOZ39_06740 [XRI16705.1]; ACOZ39_07225 [XRI16800.1]; ACOZ39_06725 [XRI16702.1]; ACOZ39_11920 (Agl6) [XRI14838.1]; ACOZ39_02870 [XRI15965.1]; ACOZ39_02990 (AglD) [XRI15988.1]; ACOZ39_02515 [XRI15898.1]; ACOZ39_17605 [XRI17635.1]; ACOZ39_06710 (AglJ) [XRI16699.1]
GT4 (12): ACOZ39_04935 [XRI16357.1]; ACOZ39_11950 (fragment) [XRI14844.1]; ACOZ39_05490 [XRI16464.1]; ACOZ39_04930 [XRI16356.1]; ACOZ39_06715 [XRI16700.1]; ACOZ39_11960 [XRI14846.1]; ACOZ39_17535 [XRI17621.1]; ACOZ39_05795 [XRI16888.1]; ACOZ39_06750 (fragment) [XRI16893.1]; ACOZ39_16385 [XRI17048.1]; ACOZ39_03115 [XRI16012.1]; ACOZ39_11945 [XRI14843.1]
GT66 (1): ACOZ39_06775 [XRI16711.1]
GT75 (1): ACOZ39_07690 [XRI14049.1]
GT81 (1): ACOZ39_02795 [XRI15951.1]
GTnc (1): ACOZ39_17530 [XRI17620.1]
CE8 (1): ACOZ39_12985 [XRI15031.1]
CE12 (1): ACOZ39_01540 [XRI15720.1]